acetylene degradation in Corynebacterium pseudopelargi
Subsystem of Corynebacterium-Pseudopelargi (paromita98/RECONSTRUCTION-OF-GENOME-SCALE-METABOLIC-MODEL), a genome-scale metabolic model of Corynebacterium pseudopelargi. It holds 19 reactions and 4 genes.

1. acetyl-CoA:phosphate acetyltransferase, EC 2.3.1.8
   Phosphate + Acetyl-CoA ⇌ CoA + Acetylphosphate  (cytosol)
   Genes: NZ_CP033898_1_289870_290853
   KEGG R00230; MetaNetX MNXR103319

2. ATP:acetate phosphotransferase, EC 2.7.2.1
   ATP + Acetate ⇌ ADP + Acetylphosphate  (cytosol)
   Genes: NZ_CP033898_1_290857_292050
   KEGG R00315; MetaNetX MNXR95269

3. Ethanol:NAD+ oxidoreductase, EC 1.1.1.1
   NAD + Ethanol ⇌ H+ + NADH + Acetaldehyde  (cytosol)
   KEGG R00754; MetaNetX MNXR95725

4. Glycerol:NAD+ oxidoreductase, EC 1.1.1.21, 1.1.1.139
   NAD + Glycerol ⇌ H+ + NADH + D-Glyceraldehyde  (cytosol)
   Genes: NZ_CP033898_1_1696358_1695549
   KEGG R01036; MetaNetX MNXR95709

5. Retinol:NAD+ oxidoreductase, EC 1.1.1.105
   NAD + Retinol ⇌ H+ + NADH + Retinal  (cytosol)
   Genes: NZ_CP033898_1_7970_8752
   KEGG R02124; MetaNetX MNXR103439

6. Propane-1,3-diol:NAD+ 1-oxidoreductase, EC 1.1.1.1
   H+ + NADH + Propanal ⇌ NAD + Optal  (cytosol)
   KEGG R02377; MetaNetX MNXR95727

7. Phenylethylalcohol:NAD+ oxidoreductase, EC 1.1.1.90
   NAD + 2-phenylethanol ⇌ H+ + NADH + alpha-Tolualdehyde  (cytosol)
   KEGG R02611; MetaNetX MNXR95722

8. 4-Hydroxyphenylethanol:NAD+ oxidoreductase, EC 1.1.1.90
   NAD + Tyrosol ⇌ H+ + NADH + 4-Hydroxyphenylacetaldehyde  (cytosol)
   KEGG R04304; MetaNetX MNXR108795

9. rxn03282, EC 1.1.1.1
   NAD + 5beta-Cholestane-3alpha,7alpha,26-triol ⇌ H+ + NADH + 3alpha,7alpha-Dihydroxy-5beta-cholestan-26-al  (cytosol)
   KEGG R04805; MetaNetX MNXR109129

10. 3,4-Dihydroxyphenylethyleneglycol:NAD+ oxidoreductase, EC 1.1.1.1
   NAD + 3,4-Dihydroxyphenylethyleneglycol ⇌ H+ + NADH + 3,4-Dihydroxymandelaldehyde  (cytosol)
   KEGG R04880; MetaNetX MNXR94833

11. 3-Methylbutanol:NAD(P) oxidoreductase, EC 1.1.1.1
   NAD + Isoamyl alcohol ⇌ H+ + NADH + 3-Methylbutanal  (cytosol)
   MetaNetX MNXR95720

12. 1-hydroxymethylnaphthalene:NAD+ oxidoreductase, EC 1.1.1.1
   NAD + 1-Naphthalenemethanol ⇌ H+ + NADH + 1-Naphthaldehyde  (cytosol)
   KEGG R06917; MetaNetX MNXR110642

13. (2-naphthyl)methanol:NAD+ oxidoreductase, EC 1.1.1.1
   NAD + (2-Naphthyl)methanol ⇌ H+ + NADH + 2-Naphthaldehyde  (cytosol)
   KEGG R06927; MetaNetX MNXR110652

14. Trichloroethanol:NAD+ oxidoreductase, EC 1.1.1.1
   H+ + NADH + Chloral hydrate → H2O + NAD + Trichloroethanol  (cytosol)
   KEGG R07105; MetaNetX MNXR110813

15. alcophosphamide:NAD+ oxidoreductase, EC 1.1.1.1
   H+ + NADH + Aldophosphamide ⇌ NAD + Alcophosphamide  (cytosol)
   KEGG R08281; MetaNetX MNXR111836

16. 2-phenyl-1,3-propanediol monocarbamate:NAD+ oxidoreductase, EC 1.1.1.1
   NAD + 2-Phenyl-1,3-propanediol monocarbamate ⇌ H+ + NADH + 3-Carbamoyl-2-phenylpropionaldehyde  (cytosol)
   KEGG R08306; MetaNetX MNXR111858

17. 4-hydroxy-5-phenyltetrahydro-1,3-oxazin-2-one:NAD+ oxidoreductase, EC 1.1.1.1
   NAD + 4-Hydroxy-5-phenyltetrahydro-1,3-oxazin-2-one ⇌ H+ + NADH + 5-Phenyl-1,3-oxazinane-2,4-dione  (cytosol)
   KEGG R08310; MetaNetX MNXR111862

18. trans-3-Chloro-2-propene-1-ol:NAD+ oxidoreductase, EC 1.1.1.1
   NAD + trans-3-Chloro-2-propene-1-ol ⇌ H+ + NADH + 3-Chloroallyl aldehyde  (cytosol)
   KEGG R05233; MetaNetX MNXR109409

19. cis-3-Chloro-2-propene-1-ol:NAD+ oxidoreductase, EC 1.1.1.1
   NAD + cis-3-Chloro-2-propene-1-ol ⇌ H+ + NADH + cis-3-Chloroallyl aldehyde  (cytosol)
   KEGG R05234; MetaNetX MNXR109410